superpathway of C28 brassinosteroid biosynthesis

Organism: Prunus persica
Source: PpersicaCyc enzyme list, placed on PMN pathways by enzyme name (computationally predicted pathway/genome database)

Steps:
1. H+ + teasterone + NADPH + dioxygen => 7-oxateasterone + NADP+ + H2O (EC 1.14.13; RXN-11537)
   no enzyme is linked to this step in the database
2. 7-oxateasterone => 7-oxatyphasterol (RXN-11539)
   no enzyme is linked to this step in the database
3. H+ + typhasterol + NADPH + dioxygen => 7-oxatyphasterol + NADP+ + H2O (EC 1.14.13; RXN-11538)
   no enzyme is linked to this step in the database
[brassinosteroid biosynthesis II]
4. campesterol => campest-4-en-3β-ol (EC 5.3.3.1; RXN-709)
   no enzyme is linked to this step in the database
5. campest-4-en-3β-ol + NAD+ => campest-4-en-3-one + NADH + H+ (EC 1.1.1.357; RXN-710)
   no enzyme is linked to this step in the database
6. H+ + campest-4-en-3-one + dioxygen + NADPH => (22α)-hydroxy-campest-4-en-3-one + H2O + NADP+ (EC 1.14.13; RXN-4231)
   enzyme: campest-4-en-3-one hydroxylase, encoded by Prupe.7G021800, Prupe.7G153500, Prupe.3G193900, Prupe.3G147200, Prupe.3G295600
7. H+ + campesterol + dioxygen + NADPH => (22α)-hydroxy-campesterol + H2O + NADP+ (EC 1.14.13; RXN-4225)
   enzyme: campesterol,NADPH:oxygen oxidoreductase, encoded by Prupe.7G021800, Prupe.7G153500, Prupe.3G193900, Prupe.3G147200, Prupe.3G295600
8. (22α)-hydroxy-campesterol + an oxidized electron carrier => (22α)-hydroxy-campest-4-en-3-one + a reduced two electron carrier (EC 1.1.99; RXN-4226)
   no enzyme is linked to this step in the database
9. H+ + (22α)-hydroxy-campest-4-en-3-one + NADPH => (22S,24R)-22-hydroxy-5α-ergostan-3-one + NADP+ (EC 1.3.1; RXN-4229)
   no enzyme is linked to this step in the database
   follows step 6
10. H+ + campest-4-en-3-one + NADPH => (5α)-campestan-3-one + NADP+ (EC 1.3.1; RXN-711)
   no enzyme is linked to this step in the database
   follows step 5
11. H+ + (5α)-campestan-3-one + dioxygen + NADPH => (22S,24R)-22-hydroxy-5α-ergostan-3-one + H2O + NADP+ (EC 1.14.13; RXN-4230)
   no enzyme is linked to this step in the database
12. (22S,24R)-22-hydroxy-5α-ergostan-3-one + a reduced two electron carrier => 6-deoxocathasterone + an oxidized electron carrier (EC 1.1; RXN-4228)
   no enzyme is linked to this step in the database
   follows step 9
13. (5α)-campestan-3-one + a reduced two electron carrier => campestanol + an oxidized electron carrier (EC 1.1; RXN-712)
   no enzyme is linked to this step in the database
   follows step 10
14. H+ + campestanol + dioxygen + NADPH => 6-deoxocathasterone + H2O + NADP+ (EC 1.14.13; RXN-773)
   enzyme: campestanol hydroxylase, encoded by Prupe.7G021800, Prupe.7G153500, Prupe.3G193900, Prupe.3G147200, Prupe.3G295600
15. 6-deoxocathasterone + dioxygen + a reduced two electron carrier => 6-deoxoteasterone + H2O + an oxidized electron carrier (EC 1.14.99; RXN-774)
   enzyme: 6-deoxocathasterone hydroxylase, encoded by Prupe.2G249100
   follows step 12
16. 6-deoxoteasterone + an oxidized electron carrier => 3-dehydro-6-deoxoteasterone + a reduced two electron carrier (EC 1.1; RXN-775)
   no enzyme is linked to this step in the database
17. (22S,24R)-22-hydroxy-5α-ergostan-3-one + dioxygen + NADPH + H+ => 3-dehydro-6-deoxoteasterone + NADP+ + H2O (EC 1.14.13.112; RXN-11101)
   enzyme: (22S)-22-hydroxy-5alpha-campestan-3-one C-23 hydroxylase, encoded by Prupe.3G050900, Prupe.7G162900
   follows step 9
18. H+ + (22α)-hydroxy-campest-4-en-3-one + NADPH + dioxygen => (22R,23R)-22,23-dihydroxy-campest-4-en-3-one + NADP+ + H2O (EC 1.14.13; RXN-11530)
   enzyme: (22S)-22-hydroxy-campest-4-en-3-one C-23 hydroxylase, encoded by Prupe.3G050900, Prupe.7G162900
   follows step 8
19. H+ + (22α)-hydroxy-campesterol + NADPH + dioxygen => (22R,23R)-22,23-dihydroxycampesterol + NADP+ + H2O (EC 1.14.13; RXN-11529)
   enzyme: (22S)-22-hydroxy-campesterol C-23 hydroxylase, encoded by Prupe.3G050900, Prupe.7G162900
   follows step 7
20. (22R,23R)-22,23-dihydroxycampesterol + an oxidized electron carrier => (22R,23R)-22,23-dihydroxy-campest-4-en-3-one + a reduced two electron carrier (EC 1.1.99; RXN-11533)
   no enzyme is linked to this step in the database
21. (22R,23R)-22,23-dihydroxy-campest-4-en-3-one + a reduced two electron carrier => 3-dehydro-6-deoxoteasterone + an oxidized electron carrier (EC 1.1; RXN-11534)
   no enzyme is linked to this step in the database
   follows step 18
22. 3-dehydro-6-deoxoteasterone + a reduced two electron carrier => 6-deoxotyphasterol + an oxidized electron carrier (EC 1.1; RXN-776)
   no enzyme is linked to this step in the database
   follows step 17, 16
23. a reduced two electron carrier + (22S,24R)-22-hydroxy-5α-ergostan-3-one => 3-epi-6-deoxocathasterone + an oxidized electron carrier (EC 1.1.99; RXN-11532)
   no enzyme is linked to this step in the database
   follows step 9
24. H+ + 3-epi-6-deoxocathasterone + NADPH + dioxygen => 6-deoxotyphasterol + NADP+ + H2O (EC 1.14.13; RXN-11531)
   enzyme: 3-epi-6-deoxocathasterone C-23 hydroxylase, encoded by Prupe.3G050900, Prupe.7G162900

Genes (8): Prupe.7G021800, Prupe.7G153500, Prupe.3G193900, Prupe.3G147200, Prupe.3G295600, Prupe.2G249100, Prupe.3G050900, Prupe.7G162900

Identifier: PWY-6544
Sub-pathways: brassinosteroid biosynthesis II
Evidence in the reference record: experimental
References: PMID 17138693, 12529536

Summary (from the reference record of this pathway):
Brassinosteroids (BRs) are steroidal hormones that regulate the growth and development of plants. The most abundant and widely occurring BRs are C28 steroids, and among them, brassinolide (BL) is the most biologically active one. The biosynthesis pathway of BL was initially elucidated by extensive metabolic studies which suggested parallel-branched pathways, namely the early and late C-6 oxidation pathways (brassinosteroid biosynthesis I). In all plant species examined to date, the 6-deoxo intermediates are predominant indicating that the late C-6 oxidation branch is the main route. Following the identification and biochemical characterization of CYP P450s involved in BR biosynthesis, an early C-22 oxidation branch (brassinosteroid biosynthesis II) was proposed which was indicated to be the dominant route leading to BL biosynthesis. More recently, a new shortcut via C-23 hydroxylation following C-22 oxidation was demonstrated (brassinosteroid biosynthesis II). Additional modifications (for example, lactonization) of the intermediates have also been reported [PMID 18685225]. The BL biosynthesis pathway may be best represented as a grid where substantial interconnections between the different proposed routes exist [PMID 17138693, 12529536].
